EMBL GEMs Ileibacterium massiliense Marseille P3115: Riboflavin metabolism
Organism: Ileibacterium massiliense Marseille P3115
3 reactions and 3 genes.
The model file names no subsystems; reactions are grouped by the subsystem or pathway that their identifiers have in BiGG, VMH, KEGG or MetaCyc, so a group may be only a fragment of its pathway.

reaction | equation | compartment | EC | gene rule | PMID
ACP1 FMN | FMN + H2O => Phosphate + Riboflavin | cytosol | 3.1.3.2 | WP_071132500.1 | -
GTP cyclohydrolase II | GTP + 3 H2O => Formate + 2 H+ + Diphosphate + 2 5 Diamino 6 hydroxy 4 5 phosphoribosylamino pyrimidine | cytosol | - | WP_083377451.1 | -
Diaminohydroxyphosphoribosylaminopyrimidine deaminase | H+ + H2O + 2 5 Diamino 6 hydroxy 4 5 phosphoribosylamino pyrimidine => 5-Amino-6-(5'-phosphoribosylamino)uracil + Ammonium | cytosol | - | WP_083377450.1 | -